Urate degradation in Cudoniella acicularis

Class: Purine metabolism. Proteins placed by automatic annotation (unreviewed entries).

Sub-pathway: (S)-allantoin from urate
Step 1 of 3: factor independent urate hydroxylase (EC 1.7.3.3). Genes: G7Y89_g823 (A0A8H4RXF6)
  urate + O2 + H2O = 5-hydroxyisourate + H2O2 [RHEA:21368]
